A KEGG organism pathway
Organism: Pseudonocardia alni (Prokaryotes > Bacteria > Actinomycetota > Pseudonocardia)
Genes are placed on KEGG's reference pathway by orthology. The organism may not use every step.
Only part of this genome's gene assignments is listed here.

## Reactions
Long-chain trans-2-enoyl-[acyl-carrier protein] => Long-chain acyl-[acyl-carrier protein]. Long-chain acyl-[acyl-carrier protein] + NAD+ <=> Long-chain trans-2-enoyl-[acyl-carrier protein] + NADH + H+ (R13261, EC 1.3.1.118). Catalysed by meromycolic acid enoyl-[acyl-carrier protein] reductase: fabI (PaSha_23065).
Very-long-chain trans-2-enoyl-[acyl-carrier protein] => Very-long-chain acyl-[acyl-carrier protein]. Very-long-chain acyl-[acyl-carrier protein] + NAD+ <=> Very-long-chain trans-2-enoyl-[acyl-carrier protein] + NADH + H+ (R13265, EC 1.3.1.118). Catalysed by meromycolic acid enoyl-[acyl-carrier protein] reductase: fabI.
Ultra-long-chain mono-unsaturated trans-2-enoyl-[acyl-carrier protein] => Ultra-long-chain mono-unsaturated acyl-[acyl-carrier protein]. Ultra-long-chain mono-unsaturated acyl-[acyl-carrier protein] + NAD+ <=> Ultra-long-chain mono-unsaturated trans-2-enoyl-[acyl-carrier protein] + NADH + H+ (R13269, EC 1.3.1.118). Catalysed by meromycolic acid enoyl-[acyl-carrier protein] reductase: fabI.
Ultra-long-chain di-unsaturated trans-2-enoyl-[acyl-carrier protein] => Ultra-long-chain di-unsaturated acyl-[acyl-carrier protein]. Ultra-long-chain di-unsaturated acyl-[acyl-carrier protein] + NAD+ <=> Ultra-long-chain di-unsaturated trans-2-enoyl-[acyl-carrier protein] + NADH + H+ (R13273, EC 1.3.1.118). Catalysed by meromycolic acid enoyl-[acyl-carrier protein] reductase: fabI.

The pathway described above: Mycolic acid biosynthesis - Pseudonocardia alni
KEGG pathway palq00074
Class: Metabolism > Lipid metabolism
